L-arabinose degradation via L-arabinitol in Trichophyton benhamiae CBS 112371

Class: Carbohydrate degradation. Proteins placed by automatic annotation (unreviewed entries).

Sub-pathway: D-xylulose 5-phosphate from L-arabinose (fungal route)
Step 4 of 5: D-xylulose reductase (EC 1.1.1.9). Genes: ARB_04704 (D4AKA2)
  xylitol + NAD(+) = D-xylulose + NADH + H(+) [RHEA:20433]
